Gut microbiome atlas model msp_0927: alpha-Linolenic acid metabolism
Organism: unclassified Erysipelatoclostridium (metagenomic species pangenome msp_0927)
3 reactions.
The model file names no subsystems; reactions are grouped by the subsystem or pathway that their identifiers have in BiGG, VMH, KEGG or MetaCyc, so a group may be only a fragment of its pathway.

1. rxn07680, EC 1.1.1.35, 1.1.1.211
   NADH + H+ + 3-Oxo-OPC8-CoA -> NAD + 3-Hydroxy-OPC8-CoA  (cytosol)

2. rxn07684, EC 1.1.1.35, 1.1.1.211
   NADH + H+ + 3-Oxo-OPC6-CoA -> NAD + 3-Hydroxy-OPC6-CoA  (cytosol)

3. rxn07688, EC 1.1.1.35, 1.1.1.211
   NADH + H+ + 3-Oxo-OPC4-CoA -> NAD + 3-Hydroxy-OPC4-CoA  (cytosol)